Fatty Acid Metabolism in Microbacterium ginsengisoli DSM 18659
Subsystem of EMBL GEMs Microbacterium ginsengisoli DSM 18659, a genome-scale metabolic model of Microbacterium ginsengisoli DSM 18659. It holds 4 reactions and 1 gene.
The model file names no subsystems; reactions are grouped by the subsystem or pathway that their identifiers have in BiGG, VMH, KEGG or MetaCyc, so a group may be only a fragment of its pathway.

- Dodecanoate (n-C12:0) + 3 H+ + Malonyl-CoA + 2 NADPH → CO2 + CoA + H2O + 2 NADP+ + Tetradecanoate (n-C14:0) in the cytosol. Fatty acid synthase  n C140 (EC 2.3.1.85), encoded by RR49_RS04500.
- H2O + Phosphatidylethanolamine (dihexadecanoyl, n-C16:0) → 2-Acyl-sn-glycero-3-phosphoethanolamine (n-C16:0) + H+ + Hexadecanoate (n-C16:0) in the cytosol. PLIPA1E160 (EC 3.1.1.32), no gene assigned.
- ATP + 8 CoA + 7 FAD + 7 H2O + Hexadecanoate (n-C16:0) + 7 NAD+ → 8 Acetyl-CoA + AMP + 7 FADH2 + 7 H+ + 7 NADH + Diphosphate in the cytosol. Fatty acid oxidation (n-C16:0), no gene assigned.
- H2O + Phosphatidylethanolamine (dioctadecanoyl, n-C18:0) → 2-Acyl-sn-glycero-3-phosphoethanolamine (n-C18:0) + H+ + Octadecanoate (n-C18:0) in the cytosol. PLIPA1E180 (EC 3.1.1.32), no gene assigned.